# DNA damage response > homologous recombination repair (HR) > BRCA1-BARD1 DNA-damage response heterodimer

Organism: Acer truncatum
Source: MapMan bin assignment (PLAZA 5.0)

DNA damage response > homologous recombination repair (HR) > BRCA1-BARD1 DNA-damage response heterodimer > component BRCA1/BARD1 (4):
Atru.chr2.2387, Atru.chr5.1799, Atru.chr10.1032, Atru.chr5.1792

Identifier: 14.3.1
Parent bin: DNA damage response > homologous recombination repair (HR)
Child terms with annotated genes: DNA damage response > homologous recombination repair (HR) > BRCA1-BARD1 DNA-damage response heterodimer > component BRCA1/BARD1 (4)
